D-gluconate degradation in Medioppia subpectinata

Class: Carbohydrate acid metabolism. Proteins placed by automatic annotation (unreviewed entries).

Member: gluconokinase (EC 2.7.1.12). Genes: OSB1V03_LOCUS2853 (A0A7R9KG78), OSB1V03_LOCUS3868 (A0A7R9KI26), OSB1V03_LOCUS7027 (A0A7R9KNT9), OSB1V03_LOCUS20945 (A0A7R9LR81)
  D-gluconate + ATP = 6-phospho-D-gluconate + ADP + H(+) [RHEA:19433]
